Regulon: ORUFI02G27110 targets
Species: Oryza rufipogon
Database: PlantRegMap
Method: promoter scan with the factor's binding motif, no further support

Genes with the motif in their promoter (347):
EPlORUG00000000002, EPlORUG00000000244, EPlORUG00000000347, EPlORUG00000000416, EPlORUG00000000536, EPlORUG00000000796, EPlORUG00000000840, EPlORUG00000000889, EPlORUG00000001160, EPlORUG00000001498, EPlORUG00000001574, EPlORUG00000001731, EPlORUG00000001739, EPlORUG00000001782, EPlORUG00000001821, EPlORUG00000002386, EPlORUG00000002407, EPlORUG00000002610, EPlORUG00000002629, EPlORUG00000002654, EPlORUG00000002696, EPlORUG00000002874, EPlORUG00000002932, EPlORUG00000002992, EPlORUG00000003074,
EPlORUG00000003087, ORUFI01G02330, ORUFI01G02490, ORUFI01G03100, ORUFI01G08490, ORUFI01G08800, ORUFI01G08820, ORUFI01G11390, ORUFI01G12550, ORUFI01G17840, ORUFI01G20040, ORUFI01G20560, ORUFI01G20800, ORUFI01G21210, ORUFI01G21250, ORUFI01G21710, ORUFI01G22080, ORUFI01G22250, ORUFI01G22440, ORUFI01G22470, ORUFI01G23120, ORUFI01G23580, ORUFI01G23980, ORUFI01G24660, ORUFI01G25790,
ORUFI01G29330, ORUFI01G29620, ORUFI01G34360, ORUFI01G35720, ORUFI01G37300, ORUFI01G37610, ORUFI01G39520, ORUFI01G40200, ORUFI01G40340, ORUFI01G42250, ORUFI01G42560, ORUFI01G45610, ORUFI01G47560, ORUFI01G47620, ORUFI01G49030, ORUFI01G49370, ORUFI02G00220, ORUFI02G00650, ORUFI02G02530, ORUFI02G03190, ORUFI02G04560, ORUFI02G05010, ORUFI02G05430, ORUFI02G05890, ORUFI02G07030,
ORUFI02G08570, ORUFI02G09220, ORUFI02G09980, ORUFI02G12970, ORUFI02G13620, ORUFI02G15140, ORUFI02G18580, ORUFI02G18860, ORUFI02G19420, ORUFI02G20200, ORUFI02G21750, ORUFI02G23070, ORUFI02G23570, ORUFI02G25980, ORUFI02G26520, ORUFI02G27650, ORUFI02G33530, ORUFI02G34320, ORUFI02G37280, ORUFI02G37840, ORUFI02G39400, ORUFI02G39770, ORUFI03G01450, ORUFI03G02410, ORUFI03G03250,
ORUFI03G04340, ORUFI03G04380, ORUFI03G06860, ORUFI03G10820, ORUFI03G10830, ORUFI03G14430, ORUFI03G16960, ORUFI03G17160, ORUFI03G18010, ORUFI03G18240, ORUFI03G19090, ORUFI03G19970, ORUFI03G21460, ORUFI03G25080, ORUFI03G25220, ORUFI03G27290, ORUFI03G29840, ORUFI03G30670, ORUFI03G32090, ORUFI03G32690, ORUFI03G33630, ORUFI03G33670, ORUFI03G33790, ORUFI03G34560, ORUFI03G35240,
ORUFI03G36680, ORUFI03G37000, ORUFI03G37190, ORUFI03G40100, ORUFI03G41780, ORUFI03G42400, ORUFI03G42990, ORUFI03G43300, ORUFI04G00040, ORUFI04G01190, ORUFI04G01790, ORUFI04G02160, ORUFI04G02640, ORUFI04G03360, ORUFI04G08200, ORUFI04G09020, ORUFI04G09030, ORUFI04G12750, ORUFI04G13740, ORUFI04G13930, ORUFI04G14810, ORUFI04G15160, ORUFI04G16700, ORUFI04G17350, ORUFI04G17460,
ORUFI04G17700, ORUFI04G18140, ORUFI04G18700, ORUFI04G19320, ORUFI04G20240, ORUFI04G20320, ORUFI04G21300, ORUFI04G21310, ORUFI04G23410, ORUFI04G25320, ORUFI04G26320, ORUFI04G27050, ORUFI04G27790, ORUFI04G28030, ORUFI04G29010, ORUFI04G31690, ORUFI04G31880, ORUFI04G32430, ORUFI04G32670, ORUFI04G32680, ORUFI05G02460, ORUFI05G02590, ORUFI05G02960, ORUFI05G03300, ORUFI05G04320,
ORUFI05G04680, ORUFI05G05130, ORUFI05G07540, ORUFI05G07820, ORUFI05G08990, ORUFI05G09900, ORUFI05G11640, ORUFI05G12360, ORUFI05G13750, ORUFI05G13820, ORUFI05G14470, ORUFI05G14980, ORUFI05G21530, ORUFI05G21580, ORUFI05G21860, ORUFI05G22520, ORUFI05G23010, ORUFI05G23880, ORUFI05G26740, ORUFI05G27220, ORUFI05G28060, ORUFI05G28070, ORUFI05G28380, ORUFI06G02320, ORUFI06G02680,
ORUFI06G02740, ORUFI06G03070, ORUFI06G03120, ORUFI06G05220, ORUFI06G05610, ORUFI06G08230, ORUFI06G13340, ORUFI06G14740, ORUFI06G15740, ORUFI06G15890, ORUFI06G18130, ORUFI06G18560, ORUFI06G20050, ORUFI06G20340, ORUFI06G21310, ORUFI06G23750, ORUFI06G26180, ORUFI06G26230, ORUFI06G26320, ORUFI06G28210, ORUFI06G28850, ORUFI06G29630, ORUFI07G02230, ORUFI07G02620, ORUFI07G04330,
ORUFI07G06810, ORUFI07G07490, ORUFI07G07950, ORUFI07G08100, ORUFI07G08980, ORUFI07G09010, ORUFI07G13340, ORUFI07G15950, ORUFI07G16390, ORUFI07G17440, ORUFI07G18650, ORUFI07G19100, ORUFI07G22240, ORUFI07G22970, ORUFI07G24820, ORUFI07G24870, ORUFI07G25080, ORUFI07G27580, ORUFI07G27750, ORUFI08G00960, ORUFI08G02820, ORUFI08G03470, ORUFI08G07320, ORUFI08G08530, ORUFI08G09980,
ORUFI08G10980, ORUFI08G14360, ORUFI08G15270, ORUFI08G15630, ORUFI08G16120, ORUFI08G16440, ORUFI08G17000, ORUFI08G18330, ORUFI08G18640, ORUFI08G19750, ORUFI08G20860, ORUFI08G20960, ORUFI08G21330, ORUFI08G22760, ORUFI08G23230, ORUFI08G23510, ORUFI08G24430, ORUFI08G25250, ORUFI09G02030, ORUFI09G02270, ORUFI09G03120, ORUFI09G03570, ORUFI09G03640, ORUFI09G03850, ORUFI09G07100,
ORUFI09G09190, ORUFI09G11900, ORUFI09G12490, ORUFI09G13020, ORUFI09G13830, ORUFI09G15510, ORUFI09G16970, ORUFI09G17910, ORUFI09G18850, ORUFI09G19020, ORUFI09G20150, ORUFI09G21510, ORUFI10G01250, ORUFI10G01530, ORUFI10G01850, ORUFI10G02720, ORUFI10G02810, ORUFI10G06670, ORUFI10G09120, ORUFI10G09280, ORUFI10G09290, ORUFI10G09620, ORUFI10G12580, ORUFI10G12960, ORUFI10G13700,
ORUFI10G14160, ORUFI10G15460, ORUFI10G15540, ORUFI10G16870, ORUFI10G17880, ORUFI10G18210, ORUFI10G19690, ORUFI11G02790, ORUFI11G03550, ORUFI11G04770, ORUFI11G05160, ORUFI11G06060, ORUFI11G07320, ORUFI11G07680, ORUFI11G08050, ORUFI11G13600, ORUFI11G14660, ORUFI11G14740, ORUFI11G15580, ORUFI11G16280, ORUFI11G18670, ORUFI11G19040, ORUFI11G19180, ORUFI11G20720, ORUFI11G20830,
ORUFI11G21300, ORUFI11G21510, ORUFI11G23080, ORUFI11G23220, ORUFI11G23400, ORUFI11G24070, ORUFI11G24100, ORUFI12G02030, ORUFI12G02310, ORUFI12G02430, ORUFI12G02900, ORUFI12G05270, ORUFI12G05710, ORUFI12G06390, ORUFI12G07280, ORUFI12G07450, ORUFI12G08640, ORUFI12G09050, ORUFI12G14930, ORUFI12G18220, ORUFI12G19190, ORUFI12G21900
